Adenosylcobalamin biosynthesis in Azospirillum doebereinerae

Class: Cofactor biosynthesis. Proteins placed by automatic annotation (unreviewed entries).

Sub-pathway: cob(II)yrinate a,c-diamide from sirohydrochlorin (anaerobic route)
Step 6 of 10: cobalt-precorrin-5B (C(1))-methyltransferase (EC 2.1.1.195). Genes: cbiD (EJ913_15720, A0A3S0WU22)
  Co-precorrin-5B + S-adenosyl-L-methionine = Co-precorrin-6A + S-adenosyl-L-homocysteine [RHEA:26285]
Step 10 of 10: cobyrinate a,c-diamide synthase (glutamine-hydrolyzing) (EC 6.3.5.11). Genes: cbiA (EJ913_15730, A0A3S1CG81)
  cob(II)yrinate + 2 L-glutamine + 2 ATP + 2 H2O = cob(II)yrinate a,c diamide + 2 L-glutamate + 2 ADP + 2 phosphate + 2 H(+) [RHEA:26289]

Sub-pathway: adenosylcobalamin from cob(II)yrinate a,c-diamide
Step 2 of 7: corrinoid adenosyltransferase (EC 2.5.1.17). Genes: EJ913_28550 (A0A433J0C0), cobO (EJ913_14150, A0A433J8N1)
  2 cob(II)alamin + reduced [electron-transfer flavoprotein] + 2 ATP = 2 adenosylcob(III)alamin + 2 triphosphate + oxidized [electron-transfer flavoprotein] + 3 H(+) [RHEA:28671]
  2 cob(II)yrinate a,c diamide + reduced [electron-transfer flavoprotein] + 2 ATP = 2 adenosylcob(III)yrinate a,c-diamide + 2 triphosphate + oxidized [electron-transfer flavoprotein] + 3 H(+) [RHEA:11528]
Step 5 of 7: adenosylcobinamide-phosphate guanylyltransferase (EC 2.7.7.62); adenosylcobinamide kinase (EC 2.7.1.156). Genes: EJ913_14155 (A0A433J8F8)
  adenosylcob(III)inamide phosphate + GTP + H(+) = adenosylcob(III)inamide-GDP + diphosphate [RHEA:22712]
  adenosylcob(III)inamide + ATP = adenosylcob(III)inamide phosphate + ADP + H(+) [RHEA:15769]
  adenosylcob(III)inamide + GTP = adenosylcob(III)inamide phosphate + GDP + H(+) [RHEA:15765]
Step 7 of 7: adenosylcobinamide-GDP ribazoletransferase (EC 2.7.8.26). Genes: cobS (EJ913_05975, A0A433JCY0)
  alpha-ribazole 5'-phosphate + adenosylcob(III)inamide-GDP = adenosylcob(III)alamin 5'-phosphate + GMP + H(+) [RHEA:23560]
  alpha-ribazole + adenosylcob(III)inamide-GDP = adenosylcob(III)alamin + GMP + H(+) [RHEA:16049]

Not placed at a step:
Member: threonine-phosphate decarboxylase (EC 4.1.1.81). Genes: EJ913_14125 (A0A433J854)
  O-phospho-L-threonine + H(+) = (R)-1-aminopropan-2-yl phosphate + CO2 [RHEA:11492]
Other members. Genes: EJ913_15685 (A0A3S0V5R0), cobQ (EJ913_14145, A0A3S0WUJ4), cobM (EJ913_15715, A0A3S0WY93), EJ913_15700 (A0A3S0XAA3), cobD (EJ913_26175, A0A433J1U5), EJ913_15690 (A0A433J6Z6), cobJ (EJ913_15695, A0A433J711), cbiE (EJ913_15705, A0A433J715), cobD (EJ913_14130, A0A433J833)
